Pathway: Novobiocin biosynthesis - Metapseudomonas lalkuanensis
KEGG pathway plal00401
Organism: Metapseudomonas lalkuanensis (Prokaryotes > Bacteria > other Gammaproteobacteria > Metapseudomonas)
Genes are placed on KEGG's reference pathway by orthology. The organism may not use every step.
Class: Metabolism > Biosynthesis of other secondary metabolites

## Reactions
L-Tyrosine <=> 3-(4-Hydroxyphenyl)pyruvate. L-Tyrosine + 2-Oxoglutarate <=> 3-(4-Hydroxyphenyl)pyruvate + L-Glutamate (R00734, EC 2.6.1.1, 2.6.1.57, 2.6.1.9). Catalysed by aspartate aminotransferase: FXN65_07190; histidinol-phosphate aminotransferase: FXN65_04825, FXN65_08810; aromatic-amino-acid transaminase: FXN65_09180.
Prephenate => 3-(4-Hydroxyphenyl)pyruvate. Prephenate + NAD+ <=> 3-(4-Hydroxyphenyl)pyruvate + CO2 + NADH + H+ (R01728, EC 1.3.1.12). Catalysed by cyclohexadieny/prephenate dehydrogenase / 3-phosphoshikimate 1-carboxyvinyltransferase: FXN65_08815.
